Organism: Segatella oulorum F0390. Proteins placed by automatic annotation (unreviewed entries).

Sub-pathway: IMP from hypoxanthine
Step 1 of 1: hypoxanthine phosphoribosyltransferase (EC 2.4.2.8). Genes: HMPREF9431_01297 (G1WBU6)
  IMP + diphosphate = hypoxanthine + 5-phospho-alpha-D-ribose 1-diphosphate [RHEA:17973]
  GMP + diphosphate = guanine + 5-phospho-alpha-D-ribose 1-diphosphate [RHEA:25424]

Pathway: IMP biosynthesis via salvage pathway (purine metabolism) in Segatella oulorum F0390.
